Tyrosine metabolism in Luteibacter rhizovicinus DSM 16549
Subsystem of EMBL GEMs Luteibacter rhizovicinus DSM 16549, a genome-scale metabolic model of Luteibacter rhizovicinus DSM 16549. It holds 5 reactions and 5 genes.
The model file names no subsystems; reactions are grouped by the subsystem or pathway that their identifiers have in BiGG, VMH, KEGG or MetaCyc, so a group may be only a fragment of its pathway.

- 3-(4-Hydroxyphenyl)pyruvate + O2 -> CO2 + Homogentisate in the cytosol. 4 Hydroxyphenylpyruvateoxygen oxidoreductase (EC 1.13.11.27), encoded by WP_046968563.1.
- O2 + Homogentisate -> H+ + 4 Maleylacetoacetate in the cytosol. Homogentisateoxygen 1 2 oxidoreductase  decyclizing (EC 1.13.11.5), encoded by WP_046968562.1.
- 4 Maleylacetoacetate -> 4 Fumarylacetoacetate in the cytosol. Maleylacetoacetate isomerase (EC 5.2.1.2), encoded by WP_046968547.1.
- H2O + 4 Fumarylacetoacetate -> Acetoacetate + Fumarate + H+ in the cytosol. Fumarylacetoacetase (EC 3.7.1.2), no gene assigned.
- 2-Hydroxyhepta-2-4-dienedioate <-> 2-Oxohept-3-ene-1,7-dioate in the cytosol. 2-hydroxyhepta-2,4-diene-1,7-dioate isomerase, encoded by WP_046967869.1 or WP_046968760.1.

Genes: WP_046968563.1, WP_046968562.1, WP_046967869.1, WP_046968760.1, WP_046968547.1